Lipoprotein biosynthesis (N-acyl transfer) in Treponema brennaborense DSM 12168

Class: Protein modification. Proteins placed by automatic annotation (unreviewed entries).

Member: apolipoprotein N-acyltransferase (EC 2.3.1.269). Genes: lnt (Trebr_1906, F4LJ16), lnt (Trebr_1201, F4LLG5)
  N-terminal S-1,2-diacyl-sn-glyceryl-L-cysteinyl-[lipoprotein] + a glycerophospholipid = N-acyl-S-1,2-diacyl-sn-glyceryl-L-cysteinyl-[lipoprotein] + a 2-acyl-sn-glycero-3-phospholipid + H(+) [RHEA:48228]
